MapMan bin: RNA processing > RNA modification > mRNA methylation > N6-methylated AMP degradation > N6-methylated-AMP deaminase (MAPDA/ADAL)
Species: Solanum lycopersicum
Database: MapMan bin assignment (MapMan store resource 539)
Identifier: 16.2.5.4.1
Parent bin: RNA processing > RNA modification > mRNA methylation > N6-methylated AMP degradation

Genes assigned to this bin (1):
- LOC101256716 (N6-mAMP deaminase)
